Organism: Limnobaculum parvum. Proteins placed by automatic annotation (unreviewed entries).

Sub-pathway: menaquinol from 1,4-dihydroxy-2-naphthoate
Step 1 of 2: 1,4-dihydroxy-2-naphthoate polyprenyltransferase (EC 2.5.1.74). Genes: menA (HYN51_10935, A0A2Y9TZ77)
  an all-trans-polyprenyl diphosphate + 1,4-dihydroxy-2-naphthoate + H(+) = a 2-demethylmenaquinol + CO2 + diphosphate [RHEA:26478]
Step 2 of 2: demethylmenaquinone methyltransferase (EC 2.1.1.163); 2-methoxy-6-polyprenyl-1,4-benzoquinol methylase (EC 2.1.1.201). Genes: ubiE (HYN51_08755, A0A2Y9U250)
  a 2-demethylmenaquinol + S-adenosyl-L-methionine = a menaquinol + S-adenosyl-L-homocysteine + H(+) [RHEA:42640]
  a 2-methoxy-6-(all-trans-polyprenyl)benzene-1,4-diol + S-adenosyl-L-methionine = a 5-methoxy-2-methyl-3-(all-trans-polyprenyl)benzene-1,4-diol + S-adenosyl-L-homocysteine + H(+) [RHEA:28286]

Not placed at a step:
Member: o-succinylbenzoate synthase (EC 4.2.1.113). Genes: menC (HYN51_15535, A0A2Y9U1C1)
  (1R,6R)-6-hydroxy-2-succinyl-cyclohexa-2,4-diene-1-carboxylate = 2-succinylbenzoate + H2O [RHEA:10196]
Member: isochorismate synthase (EC 5.4.4.2). Genes: menF (HYN51_15500, A0A2Y9U149)
  chorismate = isochorismate [RHEA:18985]
Member: 2-succinyl-5-enolpyruvyl-6-hydroxy-3-cyclohexene-1-carboxylic-acid synthase (EC 2.2.1.9). Genes: menD (HYN51_15520, A0A2Y9U1Y8)
  isochorismate + 2-oxoglutarate + H(+) = 5-enolpyruvoyl-6-hydroxy-2-succinyl-cyclohex-3-ene-1-carboxylate + CO2 [RHEA:25593]
Member: 2-succinyl-6-hydroxy-2,4-cyclohexadiene-1-carboxylate synthase (EC 4.2.99.20). Genes: menH (HYN51_15525, A0A2Y9U273)
  5-enolpyruvoyl-6-hydroxy-2-succinyl-cyclohex-3-ene-1-carboxylate = (1R,6R)-6-hydroxy-2-succinyl-cyclohexa-2,4-diene-1-carboxylate + pyruvate [RHEA:25597]
Member: 1,4-dihydroxy-2-naphthoyl-CoA synthase (EC 4.1.3.36). Genes: menB (HYN51_15530, A0A2Y9U1Y3)
  2-succinylbenzoyl-CoA + H(+) = 1,4-dihydroxy-2-naphthoyl-CoA + H2O [RHEA:26562]

Pathway: menaquinone biosynthesis (quinol/quinone metabolism) in Limnobaculum parvum.
